Organism: Paucilactobacillus oligofermentans DSM 15707 = LMG 22743. Proteins placed by automatic annotation (unreviewed entries).

Sub-pathway: IMP from 5-formamido-1-(5-phospho-D-ribosyl)imidazole-4-carboxamide
Step 1 of 1: IMP cyclohydrolase (EC 3.5.4.10); phosphoribosylaminoimidazolecarboxamide formyltransferase (EC 2.1.2.3). Genes: purH (FC70_GL000996, A0A0R1REU0)
  IMP + H2O = 5-formamido-1-(5-phospho-D-ribosyl)imidazole-4-carboxamide [RHEA:18445]
  (6R)-10-formyltetrahydrofolate + 5-amino-1-(5-phospho-beta-D-ribosyl)imidazole-4-carboxamide = 5-formamido-1-(5-phospho-D-ribosyl)imidazole-4-carboxamide + (6S)-5,6,7,8-tetrahydrofolate [RHEA:22192]

Sub-pathway: N(1)-(5-phospho-D-ribosyl)glycinamide from 5-phospho-alpha-D-ribose 1-diphosphate
Step 1 of 2: amidophosphoribosyltransferase (EC 2.4.2.14). Genes: purF (FC70_GL000999, A0A0R1RL12)
  5-phospho-beta-D-ribosylamine + L-glutamate + diphosphate = 5-phospho-alpha-D-ribose 1-diphosphate + L-glutamine + H2O [RHEA:14905]
Step 2 of 2: phosphoribosylamine--glycine ligase (EC 6.3.4.13). Genes: purD (FC70_GL000995, A0A0R1RF28)
  5-phospho-beta-D-ribosylamine + glycine + ATP = N(1)-(5-phospho-beta-D-ribosyl)glycinamide + ADP + phosphate + H(+) [RHEA:17453]

Sub-pathway: N(2)-formyl-N(1)-(5-phospho-D-ribosyl)glycinamide from N(1)-(5-phospho-D-ribosyl)glycinamide (10-formyl THF route)
Step 1 of 1: phosphoribosylglycinamide formyltransferase 1 (EC 2.1.2.2). Genes: purN (FC70_GL000997, A0A0R1RQ72)
  N(1)-(5-phospho-beta-D-ribosyl)glycinamide + (6R)-10-formyltetrahydrofolate = N(2)-formyl-N(1)-(5-phospho-beta-D-ribosyl)glycinamide + (6S)-5,6,7,8-tetrahydrofolate + H(+) [RHEA:15053]

Sub-pathway: 5-amino-1-(5-phospho-D-ribosyl)imidazole from N(2)-formyl-N(1)-(5-phospho-D-ribosyl)glycinamide
Step 1 of 2: phosphoribosylformylglycinamidine synthase (EC 6.3.5.3). Genes: purL (FC70_GL001000, A0A0R1RPU9)
  N(2)-formyl-N(1)-(5-phospho-beta-D-ribosyl)glycinamide + L-glutamine + ATP + H2O = 2-formamido-N(1)-(5-O-phospho-beta-D-ribosyl)acetamidine + L-glutamate + ADP + phosphate + H(+) [RHEA:17129]
Step 1 of 2: phosphoribosylformylglycinamidine synthase (EC 6.3.5.3); glutaminase (EC 3.5.1.2). Genes: purQ (FC70_GL001001, A0A0R1RF96)
  N(2)-formyl-N(1)-(5-phospho-beta-D-ribosyl)glycinamide + L-glutamine + ATP + H2O = 2-formamido-N(1)-(5-O-phospho-beta-D-ribosyl)acetamidine + L-glutamate + ADP + phosphate + H(+) [RHEA:17129]
  L-glutamine + H2O = L-glutamate + NH4(+) [RHEA:15889]
Step 2 of 2: phosphoribosylformylglycinamidine cyclo-ligase (EC 6.3.3.1). Genes: purM (FC70_GL000998, A0A0R1RGA2)
  2-formamido-N(1)-(5-O-phospho-beta-D-ribosyl)acetamidine + ATP = 5-amino-1-(5-phospho-beta-D-ribosyl)imidazole + ADP + phosphate + H(+) [RHEA:23032]

Sub-pathway: 5-amino-1-(5-phospho-D-ribosyl)imidazole-4-carboxylate from 5-amino-1-(5-phospho-D-ribosyl)imidazole (N5-CAIR route)
Step 1 of 2: 5-(carboxyamino)imidazole ribonucleotide synthase (EC 6.3.4.18). Genes: purK (FC70_GL001004, A0A0R1RER4)
  5-amino-1-(5-phospho-beta-D-ribosyl)imidazole + hydrogencarbonate + ATP = 5-carboxyamino-1-(5-phospho-D-ribosyl)imidazole + ADP + phosphate + 2 H(+) [RHEA:19317]
Step 2 of 2: 5-(carboxyamino)imidazole ribonucleotide mutase (EC 5.4.99.18). Genes: purE (FC70_GL001005, A0A0R1REC3)
  5-carboxyamino-1-(5-phospho-D-ribosyl)imidazole + H(+) = 5-amino-1-(5-phospho-D-ribosyl)imidazole-4-carboxylate [RHEA:13193]

Sub-pathway: 5-amino-1-(5-phospho-D-ribosyl)imidazole-4-carboxamide from 5-amino-1-(5-phospho-D-ribosyl)imidazole-4-carboxylate
Step 1 of 2: phosphoribosylaminoimidazolesuccinocarboxamide synthase (EC 6.3.2.6). Genes: purC (FC70_GL001003, A0A0R1RGB5)
  5-amino-1-(5-phospho-D-ribosyl)imidazole-4-carboxylate + L-aspartate + ATP = (2S)-2-[5-amino-1-(5-phospho-beta-D-ribosyl)imidazole-4-carboxamido]succinate + ADP + phosphate + 2 H(+) [RHEA:22628]
Step 2 of 2: adenylosuccinate lyase (EC 4.3.2.2). Genes: FC70_GL001340 (A0A0R1RR86)
  N(6)-(1,2-dicarboxyethyl)-AMP = fumarate + AMP [RHEA:16853]
  (2S)-2-[5-amino-1-(5-phospho-beta-D-ribosyl)imidazole-4-carboxamido]succinate = 5-amino-1-(5-phospho-beta-D-ribosyl)imidazole-4-carboxamide + fumarate [RHEA:23920]

Pathway: IMP biosynthesis via de novo pathway (purine metabolism) in Paucilactobacillus oligofermentans DSM 15707 = LMG 22743.
